One subsystem of Path2Models BMID000000142276, a genome-scale metabolic model of Dictyostelium purpureum: 8 reactions and 3 genes.
The model assigns no subsystems; reactions are grouped by the KEGG pathway of their KEGG reaction, so a group may be only a fragment of its pathway. Arrows are two-way because the pipeline did not curate directions.

1. L-Phenylalanine:2-oxoglutarate aminotransferase, EC 2.6.1.1, 2.6.1.24, 2.6.1.42, 2.6.1.5, 2.6.1.57, 2.6.1.58, 2.6.1.60, 2.6.1.7, 2.6.1.9
   2-oxoglutarate + L-phenylalanine <-> keto-phenylpyruvate + L-glutamate  (intracellular)
   Genes: DICPUDRAFT_32147 or DICPUDRAFT_92991

2. L-tyrosine:2-oxoglutarate aminotransferase, EC 2.6.1.1, 2.6.1.5, 2.6.1.57, 2.6.1.9
   2-oxoglutarate + L-tyrosine zwitterion <-> 3-(4-hydroxyphenyl)pyruvate + L-glutamate  (intracellular)
   Genes: DICPUDRAFT_32147 or DICPUDRAFT_92991

3. L-Tyrosine:oxygen oxidoreductase (deaminating), EC 1.4.3.2
   H(+) + H2O + dioxygen + L-tyrosine zwitterion <-> H(+) + NH4(+) + 3-(4-hydroxyphenyl)pyruvate + hydrogen peroxide  (intracellular)
   Genes: DICPUDRAFT_32147 or DICPUDRAFT_92991

4. L-tyrosine:pyruvate aminotransferase, EC 2.6.1.58
   pyruvate + L-tyrosine zwitterion <-> 3-(4-hydroxyphenyl)pyruvate + L-alanine zwitterion  (intracellular)
   Genes: DICPUDRAFT_32147 or DICPUDRAFT_92991

5. L-phenylalanine:pyruvate aminotransferase, EC 2.6.1.58
   pyruvate + L-phenylalanine <-> keto-phenylpyruvate + L-alanine zwitterion  (intracellular)
   Genes: DICPUDRAFT_32147 or DICPUDRAFT_92991

6. L-phenylalanine:NAD+ oxidoreductase (deaminating), EC 1.4.1.20, 1.4.1.9
   H2O + NAD(+) + L-phenylalanine <-> H(+) + NADH(2-) + NH4(+) + keto-phenylpyruvate  (intracellular)
   Genes: DICPUDRAFT_32147 or DICPUDRAFT_92991

7. L-Phenylalanine:oxygen oxidoreductase (deaminating), EC 1.4.3.2
   H2O + dioxygen + L-phenylalanine <-> NH4(+) + keto-phenylpyruvate + hydrogen peroxide  (intracellular)
   Genes: DICPUDRAFT_32147 or DICPUDRAFT_92991

8. L-Phenylalanine,tetrahydrobiopterin:oxygen oxidoreductase (4-hydroxylating), EC 1.14.16.1
   5,6,7,8-tetrahydrobiopterin + dioxygen + L-phenylalanine <-> H2O + D-erythro-7,8-dihydrobiopterin + L-tyrosine zwitterion  (intracellular)
   Genes: DICPUDRAFT_48007

Subsystem: Phenylalanine, tyrosine and tryptophan biosynthesis